Organism: Lactobacillus rodentium. Proteins placed by automatic annotation (unreviewed entries).

Member: UTP--glucose-1-phosphate uridylyltransferase (EC 2.7.7.9). Genes: galU (LrDSM24759_06540, A0A2Z6TEV0)
  alpha-D-glucose 1-phosphate + UTP + H(+) = UDP-alpha-D-glucose + diphosphate [RHEA:19889]

Pathway: nucleotide-sugar metabolism (carbohydrate metabolism) in Lactobacillus rodentium.
